A KEGG organism pathway
Organism: Fructilactobacillus vespulae (Prokaryotes > Bacteria > Bacilli > Fructilactobacillus)
Genes are placed on KEGG's reference pathway by orthology. The organism may not use every step.
Only part of this genome's gene assignments is listed here.

Reaction sequence 1 (genes listed for only part of it):
(1) L-Aspartate => 4-Phospho-L-aspartate. Reaction R00480.
(2) 4-Phospho-L-aspartate => L-Aspartate 4-semialdehyde. L-Aspartate 4-semialdehyde + Orthophosphate + NADP+ <=> 4-Phospho-L-aspartate + NADPH + H+ (R02291, EC 1.2.1.11). Catalysed by aspartate-semialdehyde dehydrogenase: R4B61_01985.
(3) L-Aspartate 4-semialdehyde => (2S,4S)-4-Hydroxy-2,3,4,5-tetrahydrodipicolinate. L-Aspartate 4-semialdehyde + Pyruvate <=> (2S,4S)-4-Hydroxy-2,3,4,5-tetrahydrodipicolinate + H2O (R10147, EC 4.3.3.7). Catalysed by 4-hydroxy-tetrahydrodipicolinate synthase: dapA (R4B61_01995).
(4) (2S,4S)-4-Hydroxy-2,3,4,5-tetrahydrodipicolinate => 2,3,4,5-Tetrahydrodipicolinate. 2,3,4,5-Tetrahydrodipicolinate + NAD+ + H2O <=> (2S,4S)-4-Hydroxy-2,3,4,5-tetrahydrodipicolinate + NADH + H+ (R04198, EC 1.17.1.8). Catalysed by 4-hydroxy-tetrahydrodipicolinate reductase: dapB (R4B61_01990). Alternatively: 2,3,4,5-Tetrahydrodipicolinate + NADP+ + H2O <=> (2S,4S)-4-Hydroxy-2,3,4,5-tetrahydrodipicolinate + NADPH + H+ (R04199, EC 1.17.1.8). Catalysed by 4-hydroxy-tetrahydrodipicolinate reductase: dapB.
(5) 2,3,4,5-Tetrahydrodipicolinate => N-Acetyl-L-2-amino-6-oxopimelate. 2,3,4,5-Tetrahydrodipicolinate + Acetyl-CoA + H2O <=> N-Acetyl-L-2-amino-6-oxopimelate + CoA (R04364, EC 2.3.1.89). Catalysed by tetrahydrodipicolinate N-acetyltransferase: dapD (R4B61_02005).
(6) N-Acetyl-L-2-amino-6-oxopimelate => N6-Acetyl-LL-2,6-diaminoheptanedioate. Reaction R04467.
(7) N6-Acetyl-LL-2,6-diaminoheptanedioate <=> LL-2,6-Diaminoheptanedioate. Reaction R02733.
(8) LL-2,6-Diaminoheptanedioate <=> meso-2,6-Diaminoheptanedioate (R02735, EC 5.1.1.7). Catalysed by diaminopimelate epimerase: dapF (R4B61_02020).
(9) meso-2,6-Diaminoheptanedioate => L-Lysine. meso-2,6-Diaminoheptanedioate <=> L-Lysine + CO2 (R00451, EC 4.1.1.20). Catalysed by diaminopimelate decarboxylase: lysA (R4B61_02010).

Further reactions:
  meso-2,6-Diaminoheptanedioate => UDP-N-acetylmuramoyl-L-alanyl-gamma-D-glutamyl-meso-2,6-diaminopimelate. ATP + UDP-N-acetylmuramoyl-L-alanyl-D-glutamate + meso-2,6-Diaminoheptanedioate <=> ADP + Orthophosphate + UDP-N-acetylmuramoyl-L-alanyl-gamma-D-glutamyl-meso-2,6-diaminopimelate (R02788, EC 6.3.2.13). Catalysed by UDP-N-acetylmuramoyl-L-alanyl-D-glutamate--2,6-diaminopimelate ligase: R4B61_05110.
  UDP-N-acetylmuramoyl-L-alanyl-gamma-D-glutamyl-meso-2,6-diaminopimelate => UDP-N-acetylmuramoyl-L-alanyl-D-glutamyl-6-carboxy-L-lysyl-D-alanyl-D-alanine. ATP + UDP-N-acetylmuramoyl-L-alanyl-gamma-D-glutamyl-meso-2,6-diaminopimelate + D-Alanyl-D-alanine <=> ADP + Orthophosphate + UDP-N-acetylmuramoyl-L-alanyl-D-glutamyl-6-carboxy-L-lysyl-D-alanyl-D-alanine (R04617, EC 6.3.2.10). Catalysed by UDP-N-acetylmuramoyl-tripeptide--D-alanyl-D-alanine ligase: murF (R4B61_00100).

The pathway described above: Lysine biosynthesis - Fructilactobacillus vespulae
KEGG pathway fvs00300
Class: Metabolism > Amino acid metabolism

Modules complete in this genome:
  Lysine biosynthesis, acetyl-DAP pathway, aspartate => lysine (M00525)
